Hexose metabolism in Collinsella stercoris DSM 13279

Class: Carbohydrate metabolism. Proteins placed by automatic annotation (unreviewed entries).

Member: aldose 1-epimerase (EC 5.1.3.3). Genes: COLSTE_00280 (B6G890), COLSTE_01317 (B6GB59)
  alpha-D-glucose = beta-D-glucose [RHEA:10264]
